Nicotinate and nicotinamide metabolism - Hyphomicrobium sp. MC1
KEGG pathway hmc00760
Organism: Hyphomicrobium sp. MC1 (Prokaryotes > Bacteria > Alphaproteobacteria > Hyphomicrobium)
Derived from the reference map by orthology, which does not show that the pathway is active here.
Class: Metabolism > Metabolism of cofactors and vitamins

NAD biosynthesis, aspartate => quinolinate => NAD (module M00115, complete in this genome)
(1) L-Aspartate => Iminoaspartate. L-Aspartate + Oxygen <=> Iminoaspartate + Hydrogen peroxide (R00481, EC 1.4.3.16). Catalysed by L-aspartate oxidase: HYPMC_2975.
(2) Iminoaspartate => Quinolinate. Quinolinate + 2 H2O + Orthophosphate <=> Iminoaspartate + Glycerone phosphate (R04292, EC 2.5.1.72). Catalysed by quinolinate synthase: HYPMC_2974.
(3) Quinolinate => Nicotinate D-ribonucleotide. Nicotinate D-ribonucleotide + Diphosphate + CO2 <=> Quinolinate + 5-Phospho-alpha-D-ribose 1-diphosphate (R03348, EC 2.4.2.19). Catalysed by nicotinate-nucleotide pyrophosphorylase (carboxylating): nadC (HYPMC_2976).
(4) Nicotinate D-ribonucleotide <=> Deamino-NAD+. ATP + Nicotinate D-ribonucleotide <=> Diphosphate + Deamino-NAD+ (R03005, EC 2.7.7.18). Catalysed by nicotinate-nucleotide adenylyltransferase: nadD (HYPMC_0106).
(5) Deamino-NAD+ => NAD+. ATP + Deamino-NAD+ + Ammonia <=> AMP + Diphosphate + NAD+ (R00189, EC 6.3.1.5). Catalysed by NAD+ synthase: nadE (HYPMC_2216).

Nicotinate degradation, nicotinate => fumarate (module M00622, partly present)
(1) Nicotinate => 6-Hydroxynicotinate. Nicotinate + H2O + 2 Ferricytochrome <=> 6-Hydroxynicotinate + 2 Ferrocytochrome + 2 H+ (R09473, EC 1.17.2.1). Catalysed by nicotinate dehydrogenase subunit B: HYPMC_0197.
(2) 6-Hydroxynicotinate => 2,5-Dihydroxypyridine. 6-Hydroxynicotinate + NADH + Oxygen + H+ <=> 2,5-Dihydroxypyridine + NAD+ + CO2 + H2O (R08764, EC 1.14.13.114). Catalysed by 6-hydroxynicotinate 3-monooxygenase: HYPMC_0199.
(3) 2,5-Dihydroxypyridine => N-Formylmaleamic acid. 2,5-Dihydroxypyridine + Oxygen <=> N-Formylmaleamic acid (R09125, EC 1.13.11.9). Catalysed by 2,5-dihydroxypyridine 5,6-dioxygenase: HYPMC_0203.
(4) N-Formylmaleamic acid => Maleamate. N-Formylmaleamic acid + H2O <=> Maleamate + Formate (R09126, EC 3.5.1.106). Catalysed by N-formylmaleamate deformylase: HYPMC_0200.
(5) Maleamate => Maleic acid. Maleic acid + Ammonia <=> Maleamate + H2O (R03540, EC 3.5.1.107). Catalysed by maleamate amidohydrolase: HYPMC_0202.
(6) Maleic acid <=> Fumarate (R01087, EC 5.2.1.1). Catalysed by maleate isomerase: maiA (HYPMC_0201).

Further reactions
- Succinate semialdehyde => Succinate. Succinate semialdehyde + NAD+ + H2O <=> Succinate + NADH + H+ (R00713, EC 1.2.1.16). Catalysed by succinate-semialdehyde dehydrogenase / glutarate-semialdehyde dehydrogenase: ssdA (HYPMC_0651), gabD (HYPMC_2756).
- Succinate semialdehyde => Succinate. Succinate semialdehyde + NADP+ + H2O <=> Succinate + NADPH + H+ (R00714, EC 1.2.1.16, 1.2.1.79). Catalysed by succinate-semialdehyde dehydrogenase / glutarate-semialdehyde dehydrogenase: ssdA, gabD.
- 6-Oxo-1,4,5,6-tetrahydronicotinate => 2-Formylglutarate. 6-Oxo-1,4,5,6-tetrahydronicotinate + 2 H2O <=> 2-Formylglutarate + Ammonia (R07984, EC 3.5.2.18). Catalysed by enamidase: HYPMC_0271.
- Nicotinate D-ribonucleotide <=> Nicotinate. Nicotinate D-ribonucleotide + Diphosphate + ADP + Orthophosphate <=> Nicotinate + 5-Phospho-alpha-D-ribose 1-diphosphate + ATP + H2O + H+ (R01724, EC 6.3.4.21). Catalysed by nicotinate phosphoribosyltransferase: HYPMC_0279.
- Nicotinate D-ribonucleotide => Nicotinate D-ribonucleoside. Nicotinate D-ribonucleotide + H2O <=> Nicotinate D-ribonucleoside + Orthophosphate (R03346, EC 3.1.3.5). Catalysed by 5'/3'-nucleotidase: surE (HYPMC_2680).
- Deamino-NAD+ => Nicotinate D-ribonucleotide. Deamino-NAD+ + H2O <=> AMP + Nicotinate D-ribonucleotide (R03004, EC 3.6.1.9). Catalysed by nucleoside triphosphate diphosphatase: mazG (HYPMC_2066).
- NAD+ => Nicotinamide D-ribonucleotide. NAD+ + H2O <=> AMP + Nicotinamide D-ribonucleotide (R00103, EC 3.6.1.9). Catalysed by nucleoside triphosphate diphosphatase: mazG.
- Nicotinamide D-ribonucleotide <=> NAD+. ATP + Nicotinamide D-ribonucleotide <=> Diphosphate + NAD+ (R00137, EC 2.7.7.18). Catalysed by nicotinate-nucleotide adenylyltransferase: nadD.
- NAD+ => NADP+. ATP + NAD+ <=> ADP + NADP+ (R00104, EC 2.7.1.23). Catalysed by NAD+ kinase: ppnK (HYPMC_2421).
- NAD+ => Nicotinamide. NAD+ + Histone N6-acetyl-L-lysine + H2O <=> Nicotinamide + Histone-L-lysine + O-Acetyl-ADP-ribose + H+ (R10633, EC 2.3.1.286). Catalysed by NAD-dependent protein deacetylase/lipoamidase: cobB (HYPMC_2950).
- NAD+ => Nicotinamide. NAD+ + Protein N6-acetyl-L-lysine + H2O <=> Nicotinamide + Protein lysine + O-Acetyl-ADP-ribose + H+ (R10634, EC 2.3.1.286). Catalysed by NAD-dependent protein deacetylase/lipoamidase: cobB.
- NAD+ <=> NADP+. NADPH + NAD+ + H+ <=> NADP+ + NADH + H+ (R13176, EC 7.1.1.1). Catalysed by proton-translocating NAD(P)+ transhydrogenase subunit beta: pntB (HYPMC_0774).
- Nicotinamide D-ribonucleotide => Nicotinate D-ribonucleotide. Nicotinamide D-ribonucleotide + H2O <=> Nicotinate D-ribonucleotide + Ammonia (R02322, EC 3.5.1.42). Catalysed by nicotinamide-nucleotide amidase: HYPMC_2080.
- Nicotinamide D-ribonucleotide => Nicotinamide-beta-riboside. Nicotinamide D-ribonucleotide + H2O <=> Nicotinamide-beta-riboside + Orthophosphate (R02323, EC 3.1.3.5). Catalysed by 5'/3'-nucleotidase: surE.

Modules complete in this genome
- NAD biosynthesis, aspartate => quinolinate => NAD (M00115)
